MapMan bin: Protein homeostasis > ubiquitin-proteasome system > ubiquitin-fold protein conjugation > Cullin-based ubiquitylation complexes > CUL3-BTB E3 ubiquitin ligase complexes
Species: Citrus clementina
Database: MapMan bin assignment (PLAZA 5.0)
Identifier: 19.2.2.8.2
Parent bin: Protein homeostasis > ubiquitin-proteasome system > ubiquitin-fold protein conjugation > Cullin-based ubiquitylation complexes
Child terms with annotated genes: Protein homeostasis > ubiquitin-proteasome system > ubiquitin-fold protein conjugation > Cullin-based ubiquitylation complexes > CUL3-BTB E3 ubiquitin ligase complexes > scaffold component CUL3 (2); Protein homeostasis > ubiquitin-proteasome system > ubiquitin-fold protein conjugation > Cullin-based ubiquitylation complexes > CUL3-BTB E3 ubiquitin ligase complexes > BTB/POZ substrate adaptor activities (26)

Protein homeostasis > ubiquitin-proteasome system > ubiquitin-fold protein conjugation > Cullin-based ubiquitylation complexes > CUL3-BTB E3 ubiquitin ligase complexes > scaffold component CUL3 (2):
LOC18043930, LOC18040033

Protein homeostasis > ubiquitin-proteasome system > ubiquitin-fold protein conjugation > Cullin-based ubiquitylation complexes > CUL3-BTB E3 ubiquitin ligase complexes > BTB/POZ substrate adaptor activities (26):
LOC18044457, LOC18054280, LOC18050101, LOC18032217, LOC18037442, LOC18044379, LOC18040578, LOC18033726, LOC18040112, LOC18046377, LOC18032539, LOC18049775, LOC18050730, LOC18048100, LOC18044118, LOC18041916, LOC18048634, LOC18050187, LOC18048413, LOC18043430, LOC18044497, LOC18049041, LOC18054715, LOC18037007, LOC18036236,
Ciclev10013912m.g
